Organism: Thermococcus peptonophilus. Proteins placed by automatic annotation (unreviewed entries).

Member: pyridoxal 5'-phosphate synthase (glutamine hydrolyzing) (EC 4.3.3.6). Genes: pdxS (A0127_02935, A0A142CTU0)
  aldehydo-D-ribose 5-phosphate + D-glyceraldehyde 3-phosphate + L-glutamine = pyridoxal 5'-phosphate + L-glutamate + phosphate + 3 H2O + H(+) [RHEA:31507]
Member: pyridoxal 5'-phosphate synthase (glutamine hydrolyzing) (EC 4.3.3.6); glutaminase (EC 3.5.1.2). Genes: pdxT (A0127_02940, A0A142CTU1)
  aldehydo-D-ribose 5-phosphate + D-glyceraldehyde 3-phosphate + L-glutamine = pyridoxal 5'-phosphate + L-glutamate + phosphate + 3 H2O + H(+) [RHEA:31507]
  L-glutamine + H2O = L-glutamate + NH4(+) [RHEA:15889]

Pathway: pyridoxal 5'-phosphate biosynthesis (cofactor biosynthesis) in Thermococcus peptonophilus.
